L-cysteine biosynthesis in Halodesulfurarchaeum formicicum

Class: Amino-acid biosynthesis. Proteins placed by automatic annotation (unreviewed entries).

Other members. Genes: cysE (HSR6_0224, A0A1J1A9A4)
